Protein translocation > plasmodesmata intercellular trafficking
Miscanthus sinensis, MapMan bin assignment (PLAZA 5.0)

Identifier: 23.6
Parent bin: Protein translocation
Child terms with annotated genes: Protein translocation > plasmodesmata intercellular trafficking > regulatory protein (SIEL) (2); Protein translocation > plasmodesmata intercellular trafficking > regulatory protein (MPB2C) (4)

Protein translocation > plasmodesmata intercellular trafficking > regulatory protein (SIEL) (2):
Misin01G394200, Misin02G385600

Protein translocation > plasmodesmata intercellular trafficking > regulatory protein (MPB2C) (4):
- Misin03G192600
- Misin04G218300
- Misin18G136500
- Misin19G124500
